jasmonoyl-amino acid conjugates biosynthesis II

Organism: Mimulus guttatus
Source: MguttatusCyc enzyme list, placed on PMN pathways by enzyme name (computationally predicted pathway/genome database)

Identifier: PWY-6233
Synonyms: jasmonate-amino acid conjugates biosynthesis; JA-amino acid conjugates biosynthesis; jasmonic acid-amino acid conjugates biosynthesis; jasmonoyl-amino acid biosynthesis; jasmonyl-amino acid conjugates biosynthesis
Pathway class: Jasmonate Biosynthesis
Linked pathways: a jasmonate -> jasmonic acid biosynthesis; (-)-jasmonate -> jasmonic acid biosynthesis
Evidence in the reference record: computational

Summary (from the reference record of this pathway):
Jasmonates an important class of compounds related to jasmonic acid, are found throughout the plant kingdom as well as in fungi [PMID 17513307]. These compounds may participate in a number of biological processes including resistance to herbivores and some pathogens, protection against ozone, senescence, and reproductive development (reviewed in [PMID 19025383, 17513307]). Many different jasmonate precursors and jasmonate derivatives have biological activity, including jasmonyl (JA)-amino acid conjugates. Different species may have a different array of JA-amino acid conjugates, and the biological activity of each compound may differ between species. For example, jasmonyl-isoleucine (JA-Ile) has been shown to have biological activity in a number of different plants, including Arabidopsis thaliana [PMID 15258265, 18247047], Nicotiana attenuata[PMID 17273867, 17085687], Achyranthes bidentata [PMID 18812165], barley [PMID 9315685], tomato [PMID 18458331], rice [PMID 9013895] and others. In Arabidopsis thaliana, JA-Ile promotes the interaction between COI1 (an F-box) protein and the JAZ1 repressor protein. In this manner, JA-Ile is believed to help destabilize the JAZ1 repressor and thereby promote JA-responsive transcription [PMID 17637677]. COI1 and JAZ homologs have been found in other plants, such as tomato, where they also bind in a JA-Ile-dependent manner, [PMID 18458331], indicating that JA-Ile might have a similar function in other plant species. Additional studies in Arabidopsis thaliana suggest that the specific isomeric forms of the same jasmonate can have very different biological effects [PMID 19349968]. Interestingly, in Polygonum longisetum, a weed commonly found in Japan, a treatment of 100 uM JA-Ile fails to stimulate the normal JA-responsive emissions of volatile sesquiterpenes indicating that even JA-Ile may not be similarly effective in all plants. Other differences in biological activity have been observed across species for many other conjugates including JA-ACC, JA-leucine, and JA-valine. In N.attenuata, jasmonate signaling is an important part of the response to herbivory [PMID 17513307]. The level of JA as well as JA-Ile, JA-Leu, JA-Val, and JA-Gln all rise in response to wounding and treatment with oral secretions from the herbivorous tobacco hornworm. On the other hand, JA-Trp, JA-Met, and JA-ACC have not been detected in this species [PMID 17513307]. JA-Ile is involved in herbivore resistance [PMID 17085687], but JA-Val and JA-Leu do not appear to stimulate herbivore defense responses [PMID 18065562]. It is unclear whether these are storage forms of JA or catabolic intermediates. Another important phytohormone, indole-3-acetic acid (IAA), can be conjugated with several amino acids, as shown in the indole-3-acetate inactivation VIII pathway for Arabidopsis thaliana. Some of these compounds, such as IAA-aspartate are targeted for further breakdown ([PMID 9733548], (see indole-3-acetate inactivation IV), while others, such as, IAA-alanine may serve as storage forms. A family of amido hydrolases can release free, active IAA from some of these "storage" IAA conjugates [PMID 7792259, 10072397]. But, to date, no JA-amido hydrolases (that can release free JA from the amino acid conjugates) have been identified in plants. However, this enzymatic activity has been detected in the fungus, Botryodiplodia theobromae [PMID 9141491]. Further work will be required to determine the metabolic and functional fate of the "inactive" JA-amino acid conjugates identified in N. attenuata. Reduced levels of JAR4 and JAR6 transcripts lead to lower levels of JA-Ile, JA-Leu, and JA-Val, suggesting that the in vivo synthesis of these compounds requires these enzymes. JA-Gln levels are not affected in these mutants, indicating that at least one other enzyme capable of generating jasmonyl-amino acid conjugates exists in this species [PMID 17273867, 17085687].

Reactions in order:
1. a jasmonate + L-leucine + ATP => a jasmonoyl-L-leucine + AMP + diphosphate (EC 6.3; RXN-10459)
   enzyme: jasmonoyl-leucine synthetase, encoded by Migut.B01840, Migut.M00298, Migut.N01563
2. a jasmonate + L-valine + ATP => a jasmonoyl-L-valine + AMP + diphosphate (EC 6.3; RXN-10457)
   enzyme: jasmonoyl-valine synthetase, encoded by Migut.B01840, Migut.M00298, Migut.N01563
3. a jasmonate + L-isoleucine + ATP => a jasmonoyl-L-isoleucine + AMP + diphosphate (EC 6.3; RXN-10455)
   enzyme: jasmonyl-isoleucine synthetase, encoded by Migut.B01840, Migut.M00298, Migut.N01563
   follows step 1
4. a jasmonate + L-glutamine + ATP => a jasmonoyl-glutamine + AMP + diphosphate (EC 6.3; RXN-10449)
   no enzyme is linked to this step in the database
   follows step 1, 2

Genes (3): Migut.B01840, Migut.M00298, Migut.N01563
